Lipid IV(A) biosynthesis in Muribaculum gordoncarteri

Class: Glycolipid biosynthesis. Proteins placed by automatic annotation (unreviewed entries).

Sub-pathway: lipid IV(A) from (3R)-3-hydroxytetradecanoyl-[acyl-carrier-protein] and UDP-N-acetyl-alpha-D-glucosamine
Step 2 of 6: UDP-3-O-acyl-N-acetylglucosamine deacetylase (EC 3.5.1.108); 3-hydroxyacyl-[acyl-carrier-protein] dehydratase (EC 4.2.1.59). Genes: lpxC (E7746_07370, A0A4P7VIP2)
  a UDP-3-O-[(3R)-3-hydroxyacyl]-N-acetyl-alpha-D-glucosamine + H2O = a UDP-3-O-[(3R)-3-hydroxyacyl]-alpha-D-glucosamine + acetate [RHEA:67816]
  a (3R)-hydroxyacyl-[ACP] = a (2E)-enoyl-[ACP] + H2O [RHEA:13097]
Step 6 of 6: tetraacyldisaccharide 4'-kinase (EC 2.7.1.130). Genes: lpxK (E7746_04715, A0A4P7VIX1)
  a lipid A disaccharide + ATP = a lipid IVA + ADP + H(+) [RHEA:67840]
